A KEGG organism pathway
Organism: Oceanotoga sp. DSM 15011 (Prokaryotes > Bacteria > Thermotogota > Oceanotoga)
Derived from the reference map by orthology, which does not show that the pathway is active here.
Only part of this genome's gene assignments is listed here.

Reaction sequence 1 (genes listed for only part of it):
(1) Phosphoenolpyruvate + D-Erythrose 4-phosphate => 2-Dehydro-3-deoxy-D-arabino-heptonate 7-phosphate. Phosphoenolpyruvate + D-Erythrose 4-phosphate + H2O <=> 2-Dehydro-3-deoxy-D-arabino-heptonate 7-phosphate + Orthophosphate (R01826, EC 2.5.1.54). Catalysed by 3-deoxy-7-phosphoheptulonate synthase: OF820_04035.
(2) 2-Dehydro-3-deoxy-D-arabino-heptonate 7-phosphate => 3-Dehydroquinate. 2-Dehydro-3-deoxy-D-arabino-heptonate 7-phosphate <=> 3-Dehydroquinate + Orthophosphate (R03083, EC 4.2.3.4). Catalysed by shikimate kinase / 3-dehydroquinate synthase: OF820_04010.
(3) 3-Dehydroquinate <=> 3-Dehydroshikimate. 3-Dehydroquinate <=> 3-Dehydroshikimate + H2O (R03084, EC 4.2.1.10). Catalysed by 3-dehydroquinate dehydratase II: aroQ (OF820_04005).
(4) 3-Dehydroshikimate <=> Shikimate. Reaction R02413.
(5) Shikimate => Shikimate 3-phosphate. ATP + Shikimate <=> ADP + Shikimate 3-phosphate (R02412, EC 2.7.1.71). Catalysed by shikimate kinase / 3-dehydroquinate synthase: OF820_04010.
(6) Shikimate 3-phosphate <=> 5-O-(1-Carboxyvinyl)-3-phosphoshikimate. Phosphoenolpyruvate + Shikimate 3-phosphate <=> Orthophosphate + 5-O-(1-Carboxyvinyl)-3-phosphoshikimate (R03460, EC 2.5.1.19). Catalysed by 3-phosphoshikimate 1-carboxyvinyltransferase: aroA (OF820_04030).
(7) 5-O-(1-Carboxyvinyl)-3-phosphoshikimate => Chorismate. 5-O-(1-Carboxyvinyl)-3-phosphoshikimate <=> Chorismate + Orthophosphate (R01714, EC 4.2.3.5). Catalysed by chorismate synthase: aroC (OF820_04015).

Further reactions:
Phenylpyruvate <=> L-Phenylalanine. L-Phenylalanine + 2-Oxoglutarate <=> Phenylpyruvate + L-Glutamate (R00694, EC 2.6.1.1). Catalysed by aspartate aminotransferase: OF820_12840, aspC (OF820_13285).
3-(4-Hydroxyphenyl)pyruvate <=> L-Tyrosine. L-Tyrosine + 2-Oxoglutarate <=> 3-(4-Hydroxyphenyl)pyruvate + L-Glutamate (R00734, EC 2.6.1.1). Catalysed by aspartate aminotransferase: OF820_12840, aspC.

The pathway described above: Phenylalanine, tyrosine and tryptophan biosynthesis - Oceanotoga sp. DSM 15011
KEGG pathway ocs00400
Class: Metabolism > Amino acid metabolism
